Carbohydrate-active enzymes of one genome, by CAZy family (locus or protein name [GenBank protein]).
Glycoside Hydrolases (GH) in 10 proteins; GlycosylTransferases (GT) in 28 proteins; Carbohydrate Esterases (CE) in 1 proteins; Carbohydrate-Binding Modules (CBM) in 4 proteins

GH3 (1): Poras_0662 [AEE12612.1]
GH13 (2): Poras_0535 [AEE12488.1]; Poras_1178 [AEE13120.1]
GH23 (1): Poras_0430 [AEE12384.1]
GH23+CBM50 (1): Poras_0803 [AEE12748.1]
GH29 (1): Poras_0450 [AEE12404.1]
GH57 (1): Poras_1032 [AEE12975.1]
GH73+CBM50+CBM50 (1): Poras_0721 [AEE12668.1]
GH77 (1): Poras_0973 [AEE12916.1]
GH92 (1): Poras_1452 [AEE13385.1]
GT2 (12): Poras_0121 [AEE12075.1]; Poras_0294 [AEE12248.1]; Poras_0565 [AEE12518.1]; Poras_0607 [AEE12558.1]; Poras_0868 [AEE12811.1]; Poras_0966 [AEE12909.1]; Poras_1515 [AEE13448.1]; Poras_0566 [AEE12519.1]; Poras_0569 [AEE12522.1]; Poras_0907 [AEE12850.1]; Poras_0922 [AEE12865.1]; Poras_1146 [AEE13088.1]
GT3 (1): Poras_0752 [AEE12699.1]
GT4 (6): Poras_0462 [AEE12416.1]; Poras_0567 [AEE12520.1]; Poras_1033 [AEE12976.1]; Poras_1145 [AEE13087.1]; Poras_1514 [AEE13447.1]; Poras_0964 [AEE12907.1]
GT5 (1): Poras_0511 (fragment) [AEE12465.1]
GT19 (1): Poras_0220 [AEE12174.1]
GT28 (1): Poras_1293 [AEE13233.1]
GT35 (1): Poras_0588 [AEE12541.1]
GT51 (1): Poras_1704 [AEE13635.1]
GT119 (2): Poras_0694 [AEE12644.1]; Poras_0175 [AEE12129.1]
GT122 (1): Poras_0568 [AEE12521.1]
GTnc (1): Poras_0670 [AEE12620.1]
CE11 (1): Poras_0394 [AEE12348.1]
CBM50 (1): AEE12143.1 [AEE12143.1]
CBM50+CBM50 (1): AEE13417.1 [AEE13417.1]

Together, these records describe Porphyromonas asaccharolytica DSM 20707.